Organism: Manacus vitellinus. Proteins placed by automatic annotation (unreviewed entries).

Member: prostaglandin-E synthase (EC 5.3.99.3). Genes: N305_09010 (A0A093PLG4)
  prostaglandin H2 = prostaglandin E2 [RHEA:12893]
  prostaglandin H2 = (12S)-hydroxy-(5Z,8E,10E)-heptadecatrienoate + malonaldehyde [RHEA:48644]
Member. Genes: N305_14397 (A0A093QC65)
  (9Z,12Z)-octadecadienoate + AH2 + O2 = (13S)-hydroxy-(9Z,11E)-octadecadienoate + A + H2O [RHEA:75451]
  (9Z,12Z)-octadecadienoate + AH2 + O2 = (13R)-hydroxy-(9Z,11E)-octadecadienoate + A + H2O [RHEA:75455]
  (9Z,12Z)-octadecadienoate + AH2 + O2 = (9R)-hydroxy-(10E,12Z)-octadecadienoate + A + H2O [RHEA:75447]
  (9Z,12Z)-octadecadienoate + AH2 + O2 = (9S)-hydroxy-(10E,12Z)-octadecadienoate + A + H2O [RHEA:75459]
Member. Genes: N305_10959 (A0A093SW89)
  (9Z,12Z)-octadecadienoate + AH2 + O2 = (9S)-hydroxy-(10E,12Z)-octadecadienoate + A + H2O [RHEA:75459]
  (9Z,12Z)-octadecadienoate + AH2 + O2 = (9R)-hydroxy-(10E,12Z)-octadecadienoate + A + H2O [RHEA:75447]
  (9Z,12Z)-octadecadienoate + AH2 + O2 = (13S)-hydroxy-(9Z,11E)-octadecadienoate + A + H2O [RHEA:75451]
  (9Z,12Z)-octadecadienoate + AH2 + O2 = (13R)-hydroxy-(9Z,11E)-octadecadienoate + A + H2O [RHEA:75455]

Pathway: prostaglandin biosynthesis (lipid metabolism) in Manacus vitellinus.
